Pathway: ABC transporters - Oceanirhabdus sp. W0125-5
KEGG pathway ocw02010
Organism: Oceanirhabdus sp. W0125-5 (Prokaryotes > Bacteria > Clostridia > Oceanirhabdus)
Derived from the reference map by orthology, which does not show that the pathway is active here.
Only part of this genome's gene assignments is listed here.
Class: Environmental Information Processing > Membrane transport

Interactions and regulation (reference wiring, genes placed by orthology):
* Orthophosphate is linked to the complex of pstB + pstA + pstC (relation type not given).
* Spermidine/Putrescine is linked to OW730_11465 [potD] (relation type not given).
* Fe3+ is linked to OW730_25405 [afuA] (relation type not given).
* Molybdate is linked to modB (relation type not given).
* S-Methyl-L-cysteine is linked to OW730_17660 [yxeN] (relation type not given).
* Maltose/Maltodextrin is linked to ugpC (relation type not given).
* Galactose oligosaccharide/Cyclomaltodextrin/Maltodextrin is linked to the complex of ugpC + OW730_17675 [ganQ] + OW730_17685 [cycB] (relation type not given).
* L-Valine/L-Leucine/L-Isoleucine is linked to OW730_26305 [livM] (relation type not given).
* Melibiose/Raffinose/Isomaltotriose is linked to ugpC (relation type not given).
* Mannitol/D-Sorbitol is linked to ugpC (relation type not given).
* Sucrose/Maltose/alpha,alpha-Trehalose is linked to ugpC (relation type not given).
* Oligopeptide is linked to the complex of OW730_16145 [oppF] + OW730_11755 [oppD] + OW730_16985 [oppC] (relation type not given).
* Cellobiose is linked to ugpC (relation type not given).
* alpha-1,5-L-Arabinobiose/alpha-1,5-L-Arabinotriose/alpha-1,5-L-Arabinotetraose is linked to ugpC (relation type not given).
* Chitobiose is linked to ugpC (relation type not given).
* D-Glucose/D-Mannose is linked to ugpC (relation type not given).
* D-Xylose is linked to the complex of gguA + gguB (relation type not given).
* AI-2/D-Ribose/D-Xylose is linked to the complex of rbsC + rbsB (relation type not given).
* Cobalt ion is linked to the complex of cbiQ + OW730_06645 [cbiM] (relation type not given).
* Nickel is linked to the complex of cbiQ + OW730_06645 [cbiM] (relation type not given).

Genes:
* OW730_26305: branched-chain amino acid ABC transporter permease [K01998]
* OW730_06645: energy-coupling factor ABC transporter permease [K02007]
* cbiQ (OW730_06655): cobalt/nickel transport system permease protein [K02008]
* OW730_25405: ABC transporter substrate-binding protein [K02012]
* modB (OW730_03550): molybdate transport system permease protein [K02018]
* pstB (OW730_13060): phosphate transport system ATP-binding protein [K02036; EC 7.3.2.1]
* pstC (OW730_13050): phosphate transport system permease protein [K02037]
* pstA (OW730_13055): phosphate transport system permease protein [K02038]
* rbsD (OW730_09875): D-ribose pyranase [K06726; EC 5.4.99.62]
* ftsX (OW730_11190): cell division transport system permease protein [K09811]
* ftsE (OW730_11185): cell division transport system ATP-binding protein [K09812]
* ugpC (OW730_18735): multiple sugar transport system ATP-binding protein [K10112; EC 7.5.2.-]
* ugpC (OW730_24260): multiple sugar transport system ATP-binding protein [K10112; EC 7.5.2.-]
* rbsB (OW730_09860): ribose transport system substrate-binding protein [K10439]
* rbsC (OW730_09865): ribose transport system permease protein [K10440]
* gguB (OW730_05550): D-xylose transport system permease protein [K10544]
* gguA (OW730_05545): D-xylose transport system ATP-binding protein [K10545; EC 7.5.2.10]
* OW730_16145: ATP-binding cassette domain-containing protein [K10823]
* OW730_11465: spermidine/putrescine ABC transporter substrate-binding protein [K11069]
* OW730_16985: ABC transporter permease [K15582]
* OW730_11755: ABC transporter ATP-binding protein [K15583]
* OW730_17685: maltose ABC transporter substrate-binding protein [K15770]
* OW730_17675: sugar ABC transporter permease [K15772]
* OW730_17660: amino acid ABC transporter permease [K16962]
* abc-f (OW730_25700): macrolide transport system ATP-binding/permease protein [K18231]
* OW730_12630: ABC transporter ATP-binding protein [K18889]
